Urea degradation in Cucumis sativus

Class: Nitrogen metabolism. Proteins placed by automatic annotation (unreviewed entries).

Sub-pathway: CO(2) and NH(3) from urea (urease route)
Step 1 of 1: urease (EC 3.5.1.5). Genes: Csa_5G590070 (A0A0A0KPX6)
  urea + 2 H2O + H(+) = hydrogencarbonate + 2 NH4(+) [RHEA:20557]
